# LOC107767258 targets

Organism: Nicotiana tabacum
Source: PlantRegMap

Genes with the motif in their promoter (856):
LOC107799685 LOC107786944 LOC107762273 LOC107776674 LOC107791691 LOC107810282 LOC107787830 LOC107792985 LOC107816817 LOC107812033 LOC107781971 LOC107776939 LOC107763414 LOC107808061 LOC107767985 LOC107782119 LOC107781870 LOC107766041 LOC107769268 LOC107804575 LOC107792778 LOC107766056 LOC107793523 LOC107821249 LOC107788845
LOC107762610 LOC107785825 LOC107815360 LOC107803798 LOC107768794 LOC107791076 LOC107763223 LOC107777276 orf25 LOC107832815 LOC107796121 LOC107759563 LOC107765127 LOC107771670 LOC107784127 LOC107783663 LOC107777693 LOC107825561 LOC107802825 LOC107818454 LOC107772374 LOC107785800 LOC107815703 LOC107809089 LOC107792841
LOC107775415 LOC107760815 LOC107769953 LOC107770482 LOC107795228 LOC107783342 LOC107777443 LOC107793537 LOC107798105 LOC107785179 LOC107767121 LOC107784167 LOC107802074 LOC107797233 LOC107801748 LOC107829021 LOC107787047 LOC107799237 LOC107822641 LOC107794003 LOC107792211 LOC107770434 LOC107775844 LOC107774280 LOC107812800
LOC107817135 LOC107782470 LOC107790066 LOC107821311 LOC107817710 TRNAR-UCU LOC107790260 LOC107821182 LOC107784907 LOC107820875 LOC107770049 LOC107776182 LOC107810499 LOC107820568 LOC107777205 LOC107789972 LOC107803729 LOC107815291 LOC107777259 LOC107809861 LOC107825100 LOC107826506 LOC107827602 LOC107793673 LOC107783648
LOC107797085 LOC107784274 LOC107765049 LOC107829467 LOC107783576 LOC107767436 LOC107803437 LOC107784020 LOC107773471 LOC107827739 LOC107777987 LOC107784995 LOC107800305 LOC107796672 LOC107770253 LOC107770164 LOC107793615 LOC107767766 LOC107811368 LOC107825405 LOC107824606 LOC107817503 LOC107812235 LOC107789542 LOC107773571
LOC107774534 LOC107787619 LOC107828507 LOC107832010 LOC107796242 LOC107771231 LOC107782257 LOC107764326 LOC107812109 LOC107764422 LOC107803436 LOC107830231 LOC107818182 LOC107778085 LOC107819461 LOC107828122 LOC107819757 LOC107775961 LOC107766243 LOC107817747 LOC107783984 LOC107812612 LOC107781040 LOC107764343 LOC107778351
LOC107760272 LOC107804708 LOC107772103 LOC107764461 LOC107829681 LOC107772179 LOC107807236 LOC107817471 LOC107818081 LOC107798251 LOC107771678 LOC107786370 TRNAE-CUC LOC107781311 LOC107771504 LOC107801215 LOC107792473 LOC107800944 LOC107763281 LOC107779958 LOC107832055 LOC107831410 LOC107811452 LOC107792333 LOC107779278
LOC107820149 LOC107808981 LOC107820096 LOC107824481 LOC107760959 LOC107815714 LOC107772597 LOC107787664 LOC107831802 LOC107768297 LOC107805979 LOC107765100 LOC107763434 LOC107805641 LOC107807956 LOC107768784 LOC107782142 LOC107823823 LOC107795807 LOC107763841 LOC107798946 LOC107767170 LOC107790432 LOC107780601 LOC107796512
LOC107784123 LOC107816084 LOC107827498 LOC107825744 LOC107781092 LOC107791978 LOC107800162 LOC107766187 LOC107798959 LOC107790568 LOC107819946 LOC107803650 LOC107820527 LOC107814762 LOC107779131 LOC107806085 LOC107820040 LOC107801449 LOC107790760 LOC107794869 LOC107829757 LOC107810836 LOC107769499 LOC107815283 LOC107771706
LOC107797191 LOC107785350 LOC107814135 LOC107762553 LOC107773263 LOC107824913 nad4L LOC107778924 LOC107775945 LOC107807412 LOC107794280 LOC107763355 LOC107803041 LOC107802717 LOC107823229 LOC107782278 LOC107798549 LOC107811161 LOC107786538 LOC107811300 LOC107801816 LOC107811238 LOC107814743 LOC107804223 LOC107767115
LOC107788013 LOC107787904 LOC107796960 LOC107813038 LOC107779766 LOC107767541 LOC107780722 LOC107770173 LOC107770471 LOC107802341 LOC107769521 LOC107812838 LOC107793407 LOC107828337 LOC107809128 LOC107776065 LOC107802972 LOC107827783 LOC107787511 LOC107826385 LOC107761703 LOC107789675 LOC107777129 LOC107815286 LOC107790673
LOC107822470 LOC107770679 LOC107821385 LOC107830408 LOC107775543 LOC107817122 LOC107830733 LOC107799719 LOC107817347 LOC107817041 LOC107763063 LOC107798461 LOC107803325 LOC107766829 LOC107822194 LOC107805867 LOC107783646 LOC107814605 LOC107784647 LOC107788109 LOC107807356 LOC107799288 LOC107785072 LOC107777003 LOC107790868
LOC107828587 LOC107782587 LOC107771439 LOC107824126 LOC107784023 LOC107826084 LOC107795512 LOC107786062 LOC107759345 LOC107803894 LOC107809374 LOC107769196 LOC107808961 LOC107796450 LOC107803891 LOC107780370 LOC107802493 LOC107783370 LOC107795194 LOC107792653 LOC107798679 LOC107789120 LOC107824385 LOC107801114 LOC107796742
LOC107819229 LOC107810914 LOC107796272 LOC107823960 LOC107816264 LOC107794082 LOC107763169 LOC107811124 LOC107781584 LOC107787437 LOC107817777 LOC107764603 LOC107774099 LOC107760226 LOC107825163 LOC107767387 LOC107775168 LOC107803810 LOC107761804 LOC107771356 LOC107824519 LOC107803271 LOC107818443 LOC107824790 LOC107763291
LOC107781199 LOC107787275 LOC107770569 LOC107802132 LOC107779875 LOC107760026 LOC107767217 LOC107809887 LOC107825298 LOC107770853 LOC107829807 LOC107799715 LOC107786338 LOC107807366 LOC107769898 LOC107795378 LOC107761735 LOC107776001 LOC107766777 LOC107830434 LOC107762237 LOC107801075 LOC107801785 LOC107792960 LOC107804405
LOC107790689 LOC107787054 LOC107802300 LOC107826086 LOC107809487 LOC107777633 trnE(uuc) LOC107832335 LOC107824609 LOC107801130 LOC107795932 LOC107806249 LOC107826673 LOC107822539 LOC107800006 LOC107807345 LOC107773627 LOC107777976 LOC107820896 LOC107825275 LOC107799352 LOC107815649 LOC107794438 LOC107801270 LOC107775273
LOC107819858 LOC107789991 LOC107826063 TRNAP-UGG LOC107790000 LOC107825761 LOC107780886 LOC107802990 LOC107801852 LOC107799492 LOC107797371 LOC107791348 LOC107808315 LOC107820830 LOC107770221 LOC107793170 LOC107769409 LOC107762688 LOC107821140 LOC107804700 LOC107765846 LOC107829850 LOC107796678 LOC107785352 LOC107808094
LOC107767085 LOC107768809 LOC107760837 LOC107813899 LOC107774605 LOC107764526 LOC107802083 LOC107770218 LOC107803280 LOC107773834 LOC107775660 LOC107806603 LOC107806342 LOC107789464 LOC107781434 LOC107772372 LOC107778919 LOC107831025 LOC107772276 LOC107813594 LOC107828736 LOC107789360 LOC107800301 LOC107782524 LOC107782388
LOC107825645 LOC107821898 LOC107779494 LOC107805496 LOC107818468 LOC107813160 LOC107804155 LOC107786818 LOC107767550 LOC107821151 LOC107798983 LOC107779743 LOC107824812 LOC107821682 LOC107769559 TRNAE-UUC LOC107805001 LOC107765103 LOC107764792 LOC107802028 LOC107787450 LOC107771201 LOC107769827 LOC107832783 LOC107767301
LOC107784005 LOC107793243 LOC107830273 LOC107808355 LOC107766478 LOC107819471 LOC107774300 LOC107769913 LOC107773741 LOC107808391 LOC107829818 LOC107762674 LOC107759901 LOC107760613 LOC107812616 LOC107789816 LOC107784644 LOC107816373 LOC107806103 LOC107830932 LOC107769650 LOC107825601 LOC107761806 LOC107806963 LOC107778971
LOC107768466 LOC107788468 LOC107790785 LOC107789645 LOC107793008 LOC107759738 LOC107777104 LOC107759371 LOC107766110 LOC107787223 LOC107765622 LOC107769362 LOC107824054 LOC107796115 LOC107808298 LOC107826736 LOC107797546 LOC107784159 LOC107769551 LOC107768023 LOC107795620 LOC107829612 LOC107775263 LOC107785672 LOC107791265
LOC107811806 LOC107774510 LOC107800789 LOC107787730 LOC107786982 LOC107795144 LOC107770182 LOC107770502 LOC107825031 LOC107781298 LOC107788808 LOC107788228 LOC107793858 LOC107818333 LOC107814623 LOC107762666 LOC107787559 LOC107790110 LOC107821346 LOC107795610 LOC107822151 LOC107829289 LOC107807142 LOC107787977 LOC107821198
LOC107806492 LOC107819094 LOC107796750 LOC107792258 LOC107774768 LOC107773420 LOC107806303 LOC107825168 LOC107771832 LOC107787351 LOC107823794 LOC107819302 LOC107774303 LOC107802220 LOC107824194 LOC107765605 LOC107776737 LOC107765552 LOC107760636 LOC107768679 LOC107793640 LOC107800556 LOC107777220 LOC107827065 LOC107804632
LOC107800965 LOC107823648 LOC107819713 LOC107776682 LOC107770649 LOC107831144 LOC107776335 LOC107802161 LOC107808406 LOC107775653 LOC107759275 LOC107800596 LOC107808294 LOC107788369 LOC107760824 LOC107763765 LOC107785962 LOC107824486 LOC107769980 LOC107817517 LOC107822453 LOC107780255 LOC107829684 LOC107800781 LOC107761776
LOC107808570 LOC107777767 LOC107766886 LOC107827307 LOC107816993 LOC107803590 LOC107781002 LOC107794148 LOC107788910 LOC107822871 LOC107817250 LOC107788560 LOC107799877 LOC107832126 LOC107795206 LOC107774375 LOC107771455 LOC107786404 LOC107806580 LOC107817276 LOC107800312 LOC107818740 LOC107826898 LOC107830874 LOC107780040
LOC107779509 LOC107821162 LOC107788788 LOC107761379 LOC107794842 LOC107821049 LOC107815110 LOC107803097 LOC107812024 LOC107779921 LOC107806348 LOC107808902 LOC107801128 LOC107821134 LOC107766434 LOC107763085 LOC107760145 LOC107825134 LOC107790778 LOC107809587 TRNAP-CGG LOC107801489 LOC107769968 LOC107781868 LOC107832720
LOC107796647 LOC107810979 LOC107802104 LOC107824777 LOC107767365 LOC107821210 LOC107785422 LOC107769729 LOC107760315 LOC107828445 LOC107828112 LOC107791963 LOC107811284 LOC107822520 LOC107816118 LOC107818703 LOC107814233 LOC107779856 LOC107824465 LOC107790563 LOC107810515 LOC107791802 LOC107790301 LOC107787485 LOC107767511
LOC107816151 LOC107807073 LOC107786183 LOC107806749 LOC107785813 LOC107804293 LOC107784475 LOC107787182 LOC107760866 LOC107779141 LOC107787531 LOC107810873 LOC107829017 LOC107764797 LOC107793071 LOC107808218 LOC107789860 LOC107795466 LOC107811685 LOC107763878 LOC107759731 LOC107776486 LOC107817768 LOC107762267 LOC107771967
LOC107792725 LOC107778649 LOC107783763 LOC107771000 LOC107760002 LOC107782967 LOC107810613 LOC107777203 LOC107825567 LOC107809499 LOC107830602 LOC107826911 LOC107807268 LOC107796401 LOC107772350 LOC107794613 LOC107790741 LOC107825450 LOC107770653 LOC107806329 LOC107770534 LOC107791672 LOC107816541 LOC107822296 LOC107795829
LOC107782995 LOC107804800 LOC107799339 LOC107775526 LOC107782017 LOC107812943 LOC107828851 LOC107811442 LOC107783598 LOC107816781 LOC107824041 LOC107814166 LOC107810619 LOC107797448 LOC107764210 LOC107787720 LOC107817132 LOC107774181 LOC107831455 LOC107766721 LOC107829235 LOC107816744 LOC107826920 LOC107826887 LOC107770282
LOC107827574 LOC107790311 LOC107766854 LOC107805442 LOC107769660 LOC107774167 LOC107776549 LOC107809600 LOC107776390 LOC107824833 LOC107788535 LOC107804260 LOC107766730 LOC107769074 LOC107824239 LOC107812187 LOC107792417 LOC107793203 LOC107771542 LOC107796575 LOC107798657 LOC107769847 LOC107773883 LOC107781716 LOC107780573
LOC107828976 LOC107790801 LOC107831627 LOC107783348 LOC107802118 LOC107782858 LOC107830317 LOC107767565 LOC107814865 LOC107762301 LOC107796439 LOC107783429 LOC107805642 LOC107784437 LOC107832769 LOC107826480 LOC107783558 LOC107820377 LOC107808455 LOC107806566 LOC107807991 TRNAR-ACG LOC107787252 LOC107828251 LOC107819219
LOC107771549 LOC107822364 LOC107817521 LOC107772858 LOC107781334 LOC107792698 LOC107817216 LOC107761555 LOC107793029 LOC107816723 LOC107787200 LOC107808708 LOC107812809 LOC107799881 LOC107817936 LOC107778313 LOC107766269 LOC107817571 LOC107788189 LOC107777827 LOC107794722 LOC107818833 LOC107773942 LOC107789659 LOC107773359
LOC107830161 LOC107822177 LOC107765446 LOC107807176 LOC107777768 LOC107809823 LOC107784220 LOC107763009 LOC107773004 LOC107760407 LOC107802853 LOC107830997 TRNAQ-UUG LOC107803430 LOC107764790 LOC107819497 LOC107808931 LOC107776341 LOC107795795 LOC107768800 LOC107788025 LOC107829917 LOC107763620 LOC107761170 LOC107810567
LOC107790836 LOC107812539 LOC107827701 LOC107829821 LOC107796935 LOC107820170
